A KEGG organism pathway
Organism: Nonlabens sp. MB-3u-79 (Prokaryotes > Bacteria > Bacteroidota > Nonlabens)
Projected from a reference pathway through KEGG orthologs, so not all of it need apply to this organism.

[Reaction sequence 1 (genes listed for only part of it)]
Step 1: Geranylgeranyl diphosphate => Prephytoene diphosphate. 2 Geranylgeranyl diphosphate <=> Diphosphate + Prephytoene diphosphate (R02065, EC 2.5.1.32). Catalysed by 15-cis-phytoene synthase: CW736_08200.
Step 2: Prephytoene diphosphate => 15-cis-Phytoene. Prephytoene diphosphate <=> Diphosphate + 15-cis-Phytoene (R04218, EC 2.5.1.32). Catalysed by 15-cis-phytoene synthase: CW736_08200.
Step 3: 15-cis-Phytoene => 15,9'-dicis-Phytofluene. Reaction R09653. No gene is listed for this step.
Step 4: 15,9'-dicis-Phytofluene => 9,15,9'-tricis-zeta-Carotene. Reaction R09654. No gene is listed for this step.
Step 5: 9,15,9'-tricis-zeta-Carotene => 9,9'-dicis-zeta-Carotene. Reaction R09655. No gene is listed for this step.
Step 6: 9,9'-dicis-zeta-Carotene => 7,9,9'-tricis-Neurosporene. Reaction R09656. No gene is listed for this step.
Step 7: 7,9,9'-tricis-Neurosporene => 7,9,7',9'-tetracis-Lycopene. Reaction R09658. No gene is listed for this step.
Step 8: 7,9,7',9'-tetracis-Lycopene => Lycopene. Reaction R07512. No gene is listed for this step.
Step 9: From the product of step 2: 15-cis-Phytoene => all-trans-Phytofluene. 15-cis-Phytoene + Acceptor <=> all-trans-Phytofluene + Reduced acceptor (R09692, EC 1.3.99.28, 1.3.99.29, 1.3.99.31). Catalysed by phytoene desaturase: CW736_08205.
Step 10: all-trans-Phytofluene => all-trans-zeta-Carotene. all-trans-Phytofluene + Acceptor <=> all-trans-zeta-Carotene + Reduced acceptor (R04787, EC 1.3.99.28, 1.3.99.29, 1.3.99.31). Catalysed by phytoene desaturase: CW736_08205.
Step 11: all-trans-zeta-Carotene => all-trans-Neurosporene. all-trans-zeta-Carotene + Reduced acceptor + Oxygen <=> all-trans-Neurosporene + 2 H2O + Acceptor (R04798, EC 1.3.99.26, 1.3.99.28, 1.3.99.31). Catalysed by phytoene desaturase: CW736_08205.
Step 12: all-trans-Neurosporene => Lycopene. all-trans-Neurosporene + Reduced acceptor + Oxygen <=> Lycopene + Acceptor + 2 H2O (R04800, EC 1.3.99.26, 1.3.99.31). Catalysed by phytoene desaturase: CW736_08205.

[Reaction sequence 2]
Step 1: Lycopene <=> gamma-Carotene (R05341, EC 5.5.1.19). Catalysed by lycopene beta-cyclase: CW736_08180.
Step 2: gamma-Carotene <=> beta-Carotene (R03824, EC 5.5.1.19). Catalysed by lycopene beta-cyclase: CW736_08180.
Step 3: beta-Carotene => beta-Cryptoxanthin. beta-Carotene + 2 Reduced ferredoxin + H+ + Oxygen <=> beta-Cryptoxanthin + 2 Oxidized ferredoxin + H2O (R07558, EC 1.14.15.24). Catalysed by beta-carotene 3-hydroxylase: CW736_08195.
Step 4: beta-Cryptoxanthin => Zeaxanthin. beta-Cryptoxanthin + 2 Reduced ferredoxin + H+ + Oxygen <=> Zeaxanthin + 2 Oxidized ferredoxin + H2O (R07559, EC 1.14.15.24). Catalysed by beta-carotene 3-hydroxylase: CW736_08195.

[Reaction sequence 3 (genes listed for only part of it)]
Step 1: Lycopene => delta-Carotene. Reaction R06963. No gene is listed for this step.
Step 2: delta-Carotene <=> alpha-Carotene (R06962, EC 5.5.1.19). Catalysed by lycopene beta-cyclase: CW736_08180.
Step 3: alpha-Carotene => Zeinoxanthin. alpha-Carotene + 2 Reduced ferredoxin + H+ + Oxygen <=> Zeinoxanthin + 2 Oxidized ferredoxin + H2O (R07530, EC 1.14.15.24). Catalysed by beta-carotene 3-hydroxylase: CW736_08195.
Step 4: Zeinoxanthin => Lutein. Reaction R07531. No gene is listed for this step.

[Further reactions]
4,4'-Diaponeurosporen-4-al => 4,4'-Diaponeurosporenic acid. 4,4'-Diaponeurosporen-4-al + Reduced acceptor + Oxygen <=> 4,4'-Diaponeurosporenic acid + Acceptor + H2O (R09728, EC 1.2.99.-). Catalysed by diapolycopene oxygenase: CW736_08190.
Canthaxanthin => Phoenicoxanthin. Canthaxanthin + 2 Reduced ferredoxin + H+ + Oxygen <=> Phoenicoxanthin + 2 Oxidized ferredoxin + H2O (R07568, EC 1.14.15.24). Catalysed by beta-carotene 3-hydroxylase: CW736_08195.
Phoenicoxanthin => Astaxanthin. Phoenicoxanthin + 2 Reduced ferredoxin + H+ + Oxygen <=> Astaxanthin + 2 Oxidized ferredoxin + H2O (R07572, EC 1.14.15.24). Catalysed by beta-carotene 3-hydroxylase: CW736_08195.
Prephytoene diphosphate => 15-cis-Phytoene. Prephytoene diphosphate <=> all-trans-Phytoene + Diphosphate (R07270, EC 2.5.1.32). Catalysed by 15-cis-phytoene synthase: CW736_08200.
all-trans-Neurosporene <=> beta-Zeacarotene (R04801, EC 5.5.1.19). Catalysed by lycopene beta-cyclase: CW736_08180.
beta-Zeacarotene <=> 7,8-Dihydro-beta-carotene (R07856, EC 5.5.1.19). Catalysed by lycopene beta-cyclase: CW736_08180.
4,4'-Diaponeurosporene => 4,4'-Diaponeurosporenic acid. 4,4'-Diaponeurosporene + 3 Reduced acceptor + 3 Oxygen <=> 4,4'-Diaponeurosporenic acid + 3 Acceptor + 4 H2O (R07654). Catalysed by diapolycopene oxygenase: CW736_08190.
4,4'-Diapolycopene => 4,4'-Diapolycopenedial. 4,4'-Diapolycopene + 4 Reduced acceptor + 4 Oxygen <=> 4,4'-Diapolycopenedial + 4 Acceptor + 6 H2O (R09671, EC 1.14.99.44). Catalysed by diapolycopene oxygenase: CW736_08190.
alpha-Cryptoxanthin => Lutein. alpha-Cryptoxanthin + 2 Reduced ferredoxin + H+ + Oxygen <=> Lutein + 2 Oxidized ferredoxin + H2O (R07851, EC 1.14.15.24). Catalysed by beta-carotene 3-hydroxylase: CW736_08195.
Echinenone => 3'-Hydroxyechinenone. Echinenone + 2 Reduced ferredoxin + H+ + Oxygen <=> 3'-Hydroxyechinenone + 2 Oxidized ferredoxin + H2O (R07561, EC 1.14.15.24). Catalysed by beta-carotene 3-hydroxylase: CW736_08195.
3'-Hydroxyechinenone => Adonixanthin. 3'-Hydroxyechinenone + 2 Reduced ferredoxin + H+ + Oxygen <=> Adonixanthin + 2 Oxidized ferredoxin + H2O (R07569, EC 1.14.15.24). Catalysed by beta-carotene 3-hydroxylase: CW736_08195.
Echinenone => 3-Hydroxyechinenone. Echinenone + 2 Reduced ferredoxin + H+ + Oxygen <=> 3-Hydroxyechinenone + 2 Oxidized ferredoxin + H2O (R07562, EC 1.14.15.24). Catalysed by beta-carotene 3-hydroxylase: CW736_08195.
3-Hydroxyechinenone => Adonixanthin. 3-Hydroxyechinenone + 2 Reduced ferredoxin + H+ + Oxygen <=> Adonixanthin + 2 Oxidized ferredoxin + H2O (R07570, EC 1.14.15.24). Catalysed by beta-carotene 3-hydroxylase: CW736_08195.

The pathway described above: Carotenoid biosynthesis - Nonlabens sp. MB-3u-79
KEGG pathway nob00906
Class: Metabolism > Metabolism of terpenoids and polyketides

[Modules complete in this genome]
Lycopene biosynthesis, geranylgeranyl-PP => lycopene (M00097)
Zeaxanthin biosynthesis, lycopene => beta-carotene => zeaxanthin (M01045)
